Ubiquinone biosynthesis in Cytospora leucostoma

Class: Cofactor biosynthesis. Proteins placed by automatic annotation (unreviewed entries).

Member: 2-methoxy-6-polyprenyl-1,4-benzoquinol methylase (EC 2.1.1.201). Genes: COQ5 (VPNG_07210, A0A423WJL8)
  a 2-methoxy-6-(all-trans-polyprenyl)benzene-1,4-diol + S-adenosyl-L-methionine = a 5-methoxy-2-methyl-3-(all-trans-polyprenyl)benzene-1,4-diol + S-adenosyl-L-homocysteine + H(+) [RHEA:28286]
Member: 3-demethylubiquinol 3-O-methyltransferase (EC 2.1.1.64); polyprenyldihydroxybenzoate methyltransferase (EC 2.1.1.114). Genes: COQ3 (VPNG_04473, A0A423XC10)
  a 3-demethylubiquinol + S-adenosyl-L-methionine = a ubiquinol + S-adenosyl-L-homocysteine + H(+) [RHEA:44380]
  a 3-demethylubiquinone + S-adenosyl-L-methionine = a ubiquinone + S-adenosyl-L-homocysteine [RHEA:81215]
  a 3,4-dihydroxy-5-(all-trans-polyprenyl)benzoate + S-adenosyl-L-methionine = a 4-hydroxy-3-methoxy-5-(all-trans-polyprenyl)benzoate + S-adenosyl-L-homocysteine + H(+) [RHEA:44452]
Member: 4-hydroxybenzoate polyprenyltransferase (EC 2.5.1.39). Genes: VPNG_01269 (A0A423XL82)
  an all-trans-polyprenyl diphosphate + 4-hydroxybenzoate = a 4-hydroxy-3-(all-trans-polyprenyl)benzoate + diphosphate [RHEA:44504]
Member: 3-demethoxyubiquinol 3-hydroxylase (EC 1.14.99.60). Genes: COQ7 (VPNG_06500, A0A423X272)
  a 5-methoxy-2-methyl-3-(all-trans-polyprenyl)benzene-1,4-diol + AH2 + O2 = a 3-demethylubiquinol + A + H2O [RHEA:50908]
Member: 4-hydroxy-3-methoxy-5-polyprenylbenzoate decarboxylase (EC 4.1.1.130). Genes: COQ4 (VPNG_09557, A0A423VQD1)
  a 4-hydroxy-3-methoxy-5-(all-trans-polyprenyl)benzoate + H(+) = a 2-methoxy-6-(all-trans-polyprenyl)phenol + CO2 [RHEA:81179]
Member: 2-methoxy-6-polyprenylphenol 4-hydroxylase (EC 1.14.15.46); 4-hydroxy-3-polyprenylbenzoate 5-hydroxylase (EC 1.14.15.45). Genes: COQ6 (VPNG_07681, A0A423WF16)
  a 2-methoxy-6-(all-trans-polyprenyl)phenol + 2 reduced [2Fe-2S]-[ferredoxin] + O2 + 2 H(+) = a 2-methoxy-6-(all-trans-polyprenyl)benzene-1,4-diol + 2 oxidized [2Fe-2S]-[ferredoxin] + H2O [RHEA:81183]
  a 4-hydroxy-3-(all-trans-polyprenyl)benzoate + 2 reduced [2Fe-2S]-[ferredoxin] + O2 + 2 H(+) = a 3,4-dihydroxy-5-(all-trans-polyprenyl)benzoate + 2 oxidized [2Fe-2S]-[ferredoxin] + H2O [RHEA:81195]
Other members. Genes: VPNG_02031 (A0A423XHB0)
